A KEGG organism pathway
Organism: Zunongwangia profunda (Prokaryotes > Bacteria > Bacteroidota > Zunongwangia)
Genes are placed on KEGG's reference pathway by orthology. The organism may not use every step.

Reaction sequence 1:
1. L-Ornithine <=> L-Glutamate 5-semialdehyde. L-Ornithine + 2-Oxoglutarate <=> L-Glutamate 5-semialdehyde + L-Glutamate (R00667, EC 2.6.1.13). Catalysed by ornithine--oxo-acid transaminase: ZPR_1856.
2. L-Glutamate 5-semialdehyde <=> (S)-1-Pyrroline-5-carboxylate. L-Glutamate 5-semialdehyde <=> (S)-1-Pyrroline-5-carboxylate + H2O (R03314). Non-enzymatic.
3. (S)-1-Pyrroline-5-carboxylate <=> L-Proline. L-Proline + NAD+ <=> (S)-1-Pyrroline-5-carboxylate + NADH + H+ (R01248, EC 1.5.1.2). Catalysed by pyrroline-5-carboxylate reductase: ZPR_2795, ZPR_2279. Alternatively: L-Proline + NADP+ <=> (S)-1-Pyrroline-5-carboxylate + NADPH + H+ (R01251, EC 1.5.1.2). Catalysed by pyrroline-5-carboxylate reductase: ZPR_2795, ZPR_2279.
4. L-Proline => (S)-1-Pyrroline-5-carboxylate. L-Proline + Quinone <=> (S)-1-Pyrroline-5-carboxylate + Hydroquinone (R01253, EC 1.5.5.2). Catalysed by proline dehydrogenase: ZPR_2712, ZPR_1743.

Reaction sequence 2:
1. L-Glutamate => L-Glutamyl 5-phosphate. ATP + L-Glutamate <=> ADP + L-Glutamyl 5-phosphate (R00239, EC 2.7.2.11). Catalysed by glutamate 5-kinase: ZPR_2278.
2. L-Glutamyl 5-phosphate => L-Glutamate 5-semialdehyde. L-Glutamate 5-semialdehyde + Orthophosphate + NADP+ <=> L-Glutamyl 5-phosphate + NADPH + H+ (R03313, EC 1.2.1.41). Catalysed by glutamate-5-semialdehyde dehydrogenase: ZPR_2277.
3. L-Glutamate 5-semialdehyde <=> (S)-1-Pyrroline-5-carboxylate. L-Glutamate 5-semialdehyde <=> (S)-1-Pyrroline-5-carboxylate + H2O (R03314). Non-enzymatic.
4. (S)-1-Pyrroline-5-carboxylate <=> L-Proline. Reaction R01251 (ZPR_2795, ZPR_2279), as in step 3 of reaction sequence 1.

Reaction sequence 3 (genes listed for only part of it):
1. L-Arginine => Agmatine. L-Arginine <=> Agmatine + CO2 (R00566, EC 4.1.1.19). Catalysed by arginine decarboxylase: ZPR_4206.
2. Agmatine => Putrescine. Agmatine + H2O <=> Putrescine + Urea (R01157, EC 3.5.3.11). Catalysed by agmatinase: ZPR_4205.
3. New starting compound: S-Adenosyl-L-methionine => S-Adenosylmethioninamine. Reaction R00178. No gene is listed for this step.
4. S-Adenosylmethioninamine + Putrescine => Spermidine. Reaction R01920. No gene is listed for this step.

Further reactions:
- L-Glutamate 5-semialdehyde => L-Glutamate. L-Glutamate 5-semialdehyde + NADP+ + H2O <=> L-Glutamate + NADPH + H+ (R13148, EC 1.2.1.88). Catalysed by 1-pyrroline-5-carboxylate dehydrogenase: ZPR_0943.
- 4-Guanidinobutanamide => 4-Guanidinobutanoate. 4-Guanidinobutanamide + H2O <=> 4-Guanidinobutanoate + Ammonia (R03180, EC 3.5.1.4). Catalysed by amidase: ZPR_1245.
- Agmatine => N-Carbamoylputrescine. Agmatine + H2O <=> N-Carbamoylputrescine + Ammonia (R01416, EC 3.5.3.12). Catalysed by agmatine deiminase: ZPR_2018.
- N-Carbamoylputrescine => Putrescine. N-Carbamoylputrescine + H2O <=> Putrescine + CO2 + Ammonia (R01152, EC 3.5.1.53). Catalysed by N-carbamoylputrescine amidase: ZPR_2019.
- Putrescine => N-Acetylputrescine. Acetyl-CoA + Putrescine <=> CoA + N-Acetylputrescine (R01154, EC 2.3.1.57). Catalysed by diamine N-acetyltransferase: ZPR_3595.
- N1-(3-Aminopropyl)agmatine => Urea + Spermidine. N1-(3-Aminopropyl)agmatine + H2O <=> Spermidine + Urea (R10347, EC 3.5.3.24). Catalysed by N1-aminopropylagmatine ureohydrolase: ZPR_4205.
- Creatinine <=> Creatine. Creatinine + H2O <=> Creatine (R01884, EC 3.5.2.10). Catalysed by creatinine amidohydrolase: ZPR_4313.
- L-Glutamate 5-semialdehyde => L-Glutamate. L-Glutamate 5-semialdehyde + NAD+ + H2O <=> L-Glutamate + NADH + H+ (R00245, EC 1.2.1.88). Catalysed by 1-pyrroline-5-carboxylate dehydrogenase: ZPR_0943.
- (S)-1-Pyrroline-5-carboxylate => L-Glutamate. (S)-1-Pyrroline-5-carboxylate + NAD+ + 2 H2O <=> L-Glutamate + NADH + H+ (R00707, EC 1.2.1.88). Catalysed by 1-pyrroline-5-carboxylate dehydrogenase: ZPR_0943.
- L-1-Pyrroline-3-hydroxy-5-carboxylate => Hydroxyproline. Hydroxyproline + NAD+ <=> L-1-Pyrroline-3-hydroxy-5-carboxylate + NADH + H+ (R03291, EC 1.5.1.2). Catalysed by pyrroline-5-carboxylate reductase: ZPR_2795, ZPR_2279.
- L-1-Pyrroline-3-hydroxy-5-carboxylate => Hydroxyproline. Hydroxyproline + NADP+ <=> L-1-Pyrroline-3-hydroxy-5-carboxylate + NADPH + H+ (R03293, EC 1.5.1.2). Catalysed by pyrroline-5-carboxylate reductase: ZPR_2795, ZPR_2279.
- L-4-Hydroxyglutamate semialdehyde => L-erythro-4-Hydroxyglutamate. L-erythro-4-Hydroxyglutamate + NADH + H+ <=> L-4-Hydroxyglutamate semialdehyde + NAD+ + H2O (R05051, EC 1.2.1.88). Catalysed by 1-pyrroline-5-carboxylate dehydrogenase: ZPR_0943.
- L-erythro-4-Hydroxyglutamate => (4R)-4-Hydroxy-2-oxoglutarate. L-erythro-4-Hydroxyglutamate + 2-Oxoglutarate <=> (4R)-4-Hydroxy-2-oxoglutarate + L-Glutamate (R05052, EC 2.6.1.1). Catalysed by aspartate aminotransferase: ZPR_0939, ZPR_3742.
- L-erythro-4-Hydroxyglutamate => (4R)-4-Hydroxy-2-oxoglutarate. D-Aspartate + (4R)-4-Hydroxy-2-oxoglutarate <=> Oxaloacetate + L-erythro-4-Hydroxyglutamate (R05053, EC 2.6.1.21). Catalysed by D-alanine transaminase: ZPR_1250.
- L-1-Pyrroline-3-hydroxy-5-carboxylate => L-erythro-4-Hydroxyglutamate. L-1-Pyrroline-3-hydroxy-5-carboxylate + NAD+ + 2 H2O <=> L-erythro-4-Hydroxyglutamate + NADH + H+ (R04444, EC 1.2.1.88). Catalysed by 1-pyrroline-5-carboxylate dehydrogenase: ZPR_0943.
- L-1-Pyrroline-3-hydroxy-5-carboxylate => L-erythro-4-Hydroxyglutamate. L-1-Pyrroline-3-hydroxy-5-carboxylate + NADP+ + 2 H2O <=> L-erythro-4-Hydroxyglutamate + NADPH + H+ (R04445, EC 1.2.1.88). Catalysed by 1-pyrroline-5-carboxylate dehydrogenase: ZPR_0943.

This pathway is Arginine and proline metabolism - Zunongwangia profunda.
KEGG pathway zpr00330
Class: Metabolism > Amino acid metabolism

Modules complete in this genome:
- Proline biosynthesis, glutamate => proline (M00015)
- Proline degradation, proline => glutamate (M00970)
- Proline metabolism (M00972)
